# Galactose metabolism - Macrobrachium rosenbergii (giant freshwater prawn)
KEGG pathway mrj00052
Organism: Macrobrachium rosenbergii (giant freshwater prawn) (Eukaryotes > Animals > other Arthropods > Crustaceans)
The steps and any description are KEGG's general ones. This genome's genes are matched to them by orthology.
Only part of this genome's gene assignments is listed here.
Class: Metabolism > Carbohydrate metabolism

## Galactose degradation, Leloir pathway, galactose => alpha-D-glucose-1P (module M00632, complete in this genome)
Step 1: D-Galactose <=> alpha-D-Galactose (R10619, EC 5.1.3.3). Catalysed by aldose 1-epimerase: 136830575.
Step 2: alpha-D-Galactose => alpha-D-Galactose 1-phosphate. ATP + alpha-D-Galactose <=> ADP + alpha-D-Galactose 1-phosphate (R01092, EC 2.7.1.6). Catalysed by galactokinase: 136849915.
Step 3: alpha-D-Galactose 1-phosphate + UDP-glucose <=> UDP-alpha-D-galactose + D-Glucose 1-phosphate. UDP-glucose + alpha-D-Galactose 1-phosphate <=> D-Glucose 1-phosphate + UDP-alpha-D-galactose (R00955, EC 2.7.7.12). Catalysed by UDPglucose--hexose-1-phosphate uridylyltransferase: Galt (136839991).
Step 4: UDP-alpha-D-galactose <=> UDP-glucose. UDP-glucose <=> UDP-alpha-D-galactose (R00291, EC 5.1.3.2). Catalysed by UDP-glucose 4-epimerase: 136836657, Gale (136843312), 136846653.

## Further reactions
- D-Galactose <=> Galactitol. D-Galactose + NADH + H+ <=> Galactitol + NAD+ (R01093, EC 1.1.1.21). Catalysed by aldehyde reductase: 136838444.
- D-Tagatose 6-phosphate <=> D-Tagatose 1,6-bisphosphate. D-Tagatose 6-phosphate + ATP <=> D-Tagatose 1,6-bisphosphate + ADP (R03236, EC 2.7.1.11). Catalysed by 6-phosphofructokinase 1: Pfk (136837502).
- D-Tagatose 6-phosphate <=> D-Tagatose 1,6-bisphosphate. CTP + D-Tagatose 6-phosphate <=> CDP + D-Tagatose 1,6-bisphosphate (R03237, EC 2.7.1.11). Catalysed by 6-phosphofructokinase 1: Pfk.
- D-Tagatose 6-phosphate <=> D-Tagatose 1,6-bisphosphate. UTP + D-Tagatose 6-phosphate <=> UDP + D-Tagatose 1,6-bisphosphate (R03238, EC 2.7.1.11). Catalysed by 6-phosphofructokinase 1: Pfk.
- D-Tagatose 6-phosphate <=> D-Tagatose 1,6-bisphosphate. ITP + D-Tagatose 6-phosphate <=> IDP + D-Tagatose 1,6-bisphosphate (R03239, EC 2.7.1.11). Catalysed by 6-phosphofructokinase 1: Pfk.
- D-Galactose <=> Galactitol. D-Galactose + NADPH + H+ <=> Galactitol + NADP+ (R01095, EC 1.1.1.21). Catalysed by aldehyde reductase: 136838444.
- Lactose => alpha-D-Glucose + D-Galactose. Lactose + H2O <=> alpha-D-Glucose + D-Galactose (R01678, EC 3.2.1.23). Catalysed by beta-galactosidase: 136825532, 136848855, 136855871.
- alpha-D-Glucose <=> alpha-D-Glucose 6-phosphate. ATP + alpha-D-Glucose <=> ADP + alpha-D-Glucose 6-phosphate (R01786, EC 2.7.1.1). Catalysed by hexokinase: 136832033, 136832034, Hex-A (136832472).
- alpha-D-Glucose 6-phosphate <=> alpha-D-Glucose. alpha-D-Glucose 6-phosphate + H2O <=> alpha-D-Glucose + Orthophosphate (R01788, EC 3.1.3.9). Catalysed by glucose-6-phosphatase: 136845155, 136855657.
- Sucrose => D-Glucose + D-Fructose. Sucrose + H2O <=> D-Fructose + D-Glucose (R00801, EC 3.2.1.10, 3.2.1.20, 3.2.1.48). Catalysed by alpha-glucosidase: 136828921, 136833652, 136849024, 136855859; sucrase-isomaltase: 136855769; lysosomal alpha-glucosidase: 136836730, 136849186.
- D-Glucose 1-phosphate <=> UDP-glucose. UTP + D-Glucose 1-phosphate <=> Diphosphate + UDP-glucose (R00289, EC 2.7.7.9). Catalysed by UTP--glucose-1-phosphate uridylyltransferase: 136843696, 136856645.
- D-Glucose 1-phosphate <=> alpha-D-Glucose 6-phosphate (R00959, EC 5.4.2.2). Catalysed by phosphoglucomutase: Pgm1 (136855853); phosphoglucomutase / phosphopentomutase: Pgm2a (136843201).

## Modules complete in this genome
- Galactose degradation, Leloir pathway, galactose => alpha-D-glucose-1P (M00632)
- UDP-Gal biosynthesis, Gal => UDP-Gal (M00554)
